Organism: Chlamydomonas reinhardtii
Source: ChlamyCyc 9.0 (computationally predicted pathway/genome database)

Steps:
1. a (5Z)-alkan-5-enoyl-CoA + oxygen => a (2E,5Z)-alka-2,5-dienoyl-CoA + hydrogen peroxide (EC 1.3.3.6)
   no enzyme is linked to this step in the database
2. a (2E,5Z)-alka-2,5-dienoyl-CoA <=> a (3E,5Z)-alka-3,5-dienoyl-CoA (EC 5.3.3.8)
   no enzyme is linked to this step in the database
3. a (3E,5Z)-alka-3,5-dienoyl-CoA => a (2E,4E)-alka-2,4-dienoyl-CoA (EC 5.3.3.21)
   enzyme: Δ3,5-Δ2,4-dienoyl-CoA isomerase, encoded by Cre10.g463150; evidence: computational
4. a (2E,4E)-alka-2,4-dienoyl-CoA + NADPH => a (3E)-alk-3-enoyl-CoA + NADP+ (EC 1.3.1.34)
   no enzyme is linked to this step in the database
5. a (3E)-alk-3-enoyl-CoA <=> a trans-2-enoyl-CoA (EC 5.3.3.8)
   enzyme: enoyl-CoA isomerase, encoded by Cre16.g695050, Cre03.g190850; evidence: computational

Genes (3): Cre10.g463150, Cre16.g695050, Cre03.g190850

This is the pathway fatty acid beta-oxidation V (unsaturated, odd number, di-isomerase-dependent)

Identifier: PWY-6837
Pathway class: Fatty Acid Degradation
Evidence: computational

Summary:
Supporting evidence for this pathway in Chlamydomonas reinhardtii: Enzyme(s) that catalyzes one or more of the key reactions in this pathway were predicted in Chlamydomonas reinhardtii.

Summary from MetaCyc:

This is an alternative degradation route of fatty acids with cis-double bonds on odd-number carbons, for example, oleate, that was proposed after the identification of EC 5.3.3.21, from yeast [PMID 10455114]. The physiological role of the yeast DCI1 however remains unclear since yeast mutants with a deletion in DCI1 showed no deficiency in utilization of oleate [PMID 10455114]. Later, this pathway was thought to be present in Arabidopsis based on the identification of the Arabidopsis DCI1 [PMID 16040662, 17434787]. No genetics data are available for the Arabidopsis DCI1 thus its physiological role in fatty acid degradation is still unclear.

In this pathway, unsaturated fatty acids with cis-double bonds on odd-number carbons (i.e. a double bond on the 9th position in the case of oleate) are converted to cis-5-enoyl-CoA after two rounds of core beta oxidation cycle. Instead of continuing for another round of core beta-oxidation cycle which would yield cis-3-enoyl-CoA to enter fatty acid β-oxidation III (unsaturated, odd number), cis-5-enoyl-CoA once being oxidized to trans-2,cis-5-dienoyl-CoA exits the core beta oxidation. It is converted to trans-3,cis-5-dienoyl-CoA by delta3,delta2-enoyl-CoA isomerase. Trans-3,cis-5-dienoyl-CoA is then converted by the di-isomerase delta3,5-delta2,4-dienoyl-CoA isomerase to trans-2,trans-4-dienoyl-CoA. The latter is further converted to trans-3-enoyl-CoA by 2,4-dienoyl-CoA reductase. Finally, trans-3-enoyl-CoA is converted to trans-2-enoyl-CoA to reenter core beta oxidation for complete degradation.
